Gluconeogenesis in Trichoplusia ni

Class: Carbohydrate biosynthesis. Proteins placed by automatic annotation (unreviewed entries).

Member: fructose-bisphosphatase (EC 3.1.3.11). Genes: LOC113503617 (A0A7E5WL45)
  beta-D-fructose 1,6-bisphosphate + H2O = beta-D-fructose 6-phosphate + phosphate [RHEA:11064]
Member: triose-phosphate isomerase (EC 5.3.1.1). Genes: L7QNE2, LOC113493924 (A0A7E5VHI3)
  D-glyceraldehyde 3-phosphate = dihydroxyacetone phosphate [RHEA:18585]
Member: pyruvate carboxylase (EC 6.4.1.1). Genes: LOC113503833 (A0A7E5WM26), LOC113503974 (A0A7E5WMK7)
  hydrogencarbonate + pyruvate + ATP = oxaloacetate + ADP + phosphate + H(+) [RHEA:20844]
